TNF receptor superfamily (TNFSF) members mediating non-canonical NF-kB pathway

Organism: Xenopus tropicalis
Source: Reactome R-XTR-5676594; GO: tumor necrosis factor-mediated signaling pathway (GO:0033209)

Inferred computationally, by protein orthology, from the curated human pathway; names of forms and residue numbers follow that pathway's proteins.

References, PMID: 22435551, 12387745, 12374738, 22017430, 18997794, 20038584, 12387744, 15539150, 21173796, 17917053

Parent pathway: TNFR2 non-canonical NF-kB pathway

Steps in order:

Reaction 1: RANKL,sRANKL trimer binds RANK
Inputs: RANKL,sRANKL trimer [extracellular region] + tnfrsf11a [plasma membrane]
Outputs: RANK:RANKL,sRANKL trimer [plasma membrane]
Where:
  RANKL,sRANKL trimer = any of RANKL trimer, sRANKL trimer
  RANKL trimer = complex of 3 tnfsf11(1-317)
  sRANKL trimer = complex of 3 tnfsf11(140-317)
  RANK:RANKL,sRANKL trimer = complex of RANKL,sRANKL trimer, tnfrsf11a
References, PMID: 11861618, 20483727, 21173796, 9367155, 9878548
Leads to: step 2

Reaction 2: 2xRANK binds RANKL,sRANKL trimer:RANK
Inputs: RANK:RANKL,sRANKL trimer + 2 tnfrsf11a
Outputs: 3xRANK:RANKL,sRANKL trimer
Compartment: plasma membrane
Where:
  3xRANK:RANKL,sRANKL trimer = complex of RANKL,sRANKL trimer, 3 tnfrsf11a
References, PMID: 20483727, 9367155
Leads to: step 3

Reaction 3: TRAFs bind RANK:RANKL
Inputs: 3xRANK:RANKL,sRANKL trimer [plasma membrane] + cIAP1,2:TRAF2:TRAF3:NIK [cytosol]
Outputs: 3xRANK:RANKL,sRANKL trimer:cIAP1,2:TRAF2:TRAF3:NIK [plasma membrane]
Where:
  cIAP1,2:TRAF2:TRAF3:NIK = complex of TRAF2:cIAP1,2, TRAF3:NIK
  TRAF2:cIAP1,2 = complex of BIRC2, TRAF2
  TRAF3:NIK = complex of TRAF3, MAP3K14
  3xRANK:RANKL,sRANKL trimer:cIAP1,2:TRAF2:TRAF3:NIK = complex of 3xRANK:RANKL,sRANKL trimer, cIAP1,2:TRAF2:TRAF3:NIK
References, PMID: 15824857, 10075662, 15485831, 9852070, 12939342, 18322009

Reaction 4: CD40L binds CD40
Inputs: CD40LG trimer + CD40 trimer
Outputs: CD40:CD40L trimer
Compartment: plasma membrane
Where:
  CD40LG trimer = complex of 3 CD40LG(1-261)
  CD40 trimer = complex of 3 CD40-1
  CD40:CD40L trimer = complex of CD40LG trimer, CD40 trimer
References, PMID: 16893496
Leads to: step 5

Reaction 5: TRAF2:TRAF1:cIAP1,2:TRAF3:NIK regulatory complex binds CD40
Inputs: CD40:CD40L trimer [plasma membrane] + cIAP1,2:TRAF2:TRAF3:NIK [cytosol]
Outputs: CD40:CD40L trimer:cIAP1,2:TRAF2:TRAF3:NIK [plasma membrane]
Where:
  CD40:CD40L trimer:cIAP1,2:TRAF2:TRAF3:NIK = complex of CD40:CD40L trimer, cIAP1,2:TRAF2:TRAF3:NIK
References, PMID: 12374738, 9718306, 11229815, 19426221, 24298274

Genes (8): birc2, cd40, cd40lg, map3k14, tnfrsf11a, tnfsf11, traf2, traf3